Protein modification > glycosylation > N-linked glycosylation > complex N-glycan maturation > class-II alpha-mannosidase II
Lonicera japonica, MapMan bin assignment (PLAZA 5.0)

Identifier: 18.1.1.6.4
Parent bin: Protein modification > glycosylation > N-linked glycosylation > complex N-glycan maturation

Genes assigned to this bin (1):
- Lj7A407G44
